Teichoic acid biosynthesis - Desulfitobacterium dehalogenans
KEGG pathway ddh00552
Organism: Desulfitobacterium dehalogenans (Prokaryotes > Bacteria > Clostridia > Desulfitobacterium)
Projected from a reference pathway through KEGG orthologs, so not all of it need apply to this organism.
Class: Metabolism > Glycan biosynthesis and metabolism

Teichoic acids (TAs) are a class of cell surface glycopolymers found in the cell wall of Gram-positive bacteria. They are anionic polymers consisting of glycerol phosphate (GroP) or ribitol phosphate (RboP) repeat units linked by phosphodiester bonds. There are two types of teichoic acids: wall teichoic acid (WTA), which is attached to peptidoglycan by a disaccharide linkage unit, and lipoteichoic acid (LTA), which is attached to the plasma membrane by the Glc-DAG anchor. The repat units of both WTA and LTA may further be modified by glycosyl residues and/or D-alanine esters, generating structural variations.

## Reactions
- di-trans,poly-cis-Undecaprenyl diphosphate => di-trans,poly-cis-Undecaprenyl phosphate. di-trans,poly-cis-Undecaprenyl diphosphate + H2O <=> di-trans,poly-cis-Undecaprenyl phosphate + Orthophosphate (R05627, EC 3.6.1.27). Catalysed by undecaprenyl-diphosphatase: Desde_0743.
- D-Alanine + (DAG)1 (Glc)2 (GlcNAc)1 (Gro)2 (*)1 (P)2 => (Ala)1 (DAG)1 (Glc)2 (GlcNAc)1 (Gro)2 (*)1 (P)2. ATP + D-Alanine + G13185 <=> AMP + Diphosphate + G13186 (R12812, EC 6.1.1.13). Catalysed by D-alanine--poly(phosphoribitol) ligase subunit 1: Desde_0138; membrane protein involved in D-alanine export: Desde_0139; D-alanine transfer protein: Desde_0141; D-alanine--poly(phosphoribitol) ligase subunit 2: Desde_0140.
- D-Alanine + (DAG)1 (Gal)2 (Glc)1 (Gro)2 (*)1 (P)2 => (Ala)1 (DAG)1 (Gal)2 (Glc)1 (Gro)2 (*)1 (P)2. ATP + D-Alanine + G13192 <=> AMP + Diphosphate + G13193 (R12904, EC 6.1.1.13). Catalysed by D-alanine--poly(phosphoribitol) ligase subunit 1: Desde_0138; membrane protein involved in D-alanine export: Desde_0139; D-alanine transfer protein: Desde_0141; D-alanine--poly(phosphoribitol) ligase subunit 2: Desde_0140.
- UDP-N-acetyl-D-glucosamine + di-trans,poly-cis-Undecaprenyl phosphate => N-Acetyl-alpha-D-glucosaminyl-diphospho-ditrans,octacis-undecaprenol. UDP-N-acetyl-D-glucosamine + di-trans,poly-cis-Undecaprenyl phosphate <=> N-Acetyl-alpha-D-glucosaminyl-diphospho-ditrans,octacis-undecaprenol + UMP (R12859, EC 2.7.8.33). Catalysed by UDP-GlcNAc:undecaprenyl-phosphate/decaprenyl-phosphate GlcNAc-1-phosphate transferase: Desde_1920.
- N-Acetyl-alpha-D-glucosaminyl-diphospho-ditrans,octacis-undecaprenol + UDP-N-acetyl-D-mannosamine => N-Acetyl-beta-D-mannosaminyl-(1->4)-N-acetyl-alpha-D-glucosaminyl-diphospho-ditrans,octacis-undecaprenol. UDP-N-acetyl-D-mannosamine + N-Acetyl-alpha-D-glucosaminyl-diphospho-ditrans,octacis-undecaprenol <=> N-Acetyl-beta-D-mannosaminyl-(1->4)-N-acetyl-alpha-D-glucosaminyl-diphospho-ditrans,octacis-undecaprenol + UDP (R06129, EC 2.4.1.187). Catalysed by N-acetylglucosaminyldiphosphoundecaprenol N-acetyl-beta-D-mannosaminyltransferase: Desde_4074.
- D-Alanine + alpha-Glycosylated WTA => (Ala)1 (Glc)1 (GlcNAc)1 (Gro)2 (ManNAc)1 (*)1 (P)2 (PP-Und)1. ATP + D-Alanine + alpha-Glycosylated WTA <=> AMP + Diphosphate + G13180 (R12863, EC 6.1.1.13). Catalysed by D-alanine--poly(phosphoribitol) ligase subunit 1: Desde_0138; membrane protein involved in D-alanine export: Desde_0139; D-alanine transfer protein: Desde_0141; D-alanine--poly(phosphoribitol) ligase subunit 2: Desde_0140.
- D-Alanine + beta-Glycosylated WTA => (Ala)1 (Glc)1 (GlcNAc)1 (Gro)1 (ManNAc)1 (Rib-ol)2 (*)1 (P)3 (PP-Und)1. ATP + D-Alanine + beta-Glycosylated WTA <=> AMP + Diphosphate + G13171 (R12867, EC 6.1.1.13). Catalysed by D-alanine--poly(phosphoribitol) ligase subunit 1: Desde_0138; membrane protein involved in D-alanine export: Desde_0139; D-alanine transfer protein: Desde_0141; D-alanine--poly(phosphoribitol) ligase subunit 2: Desde_0140.
- D-Alanine + alpha-O-GlcNAcylated WTA => (Ala)1 (GlcNAc)2 (Gro)2 (ManNAc)1 (Rib-ol)1 (*)1 (P)3 (PP-Und)1. ATP + D-Alanine + alpha-O-GlcNAcylated WTA <=> AMP + Diphosphate + G13175 (R12871, EC 6.1.1.13). Catalysed by D-alanine--poly(phosphoribitol) ligase subunit 1: Desde_0138; membrane protein involved in D-alanine export: Desde_0139; D-alanine transfer protein: Desde_0141; D-alanine--poly(phosphoribitol) ligase subunit 2: Desde_0140.
- D-Alanine + beta-O-GlcNAcylated WTA => (Ala)1 (GlcNAc)2 (Gro)2 (ManNAc)1 (Rib-ol)1 (*)1 (P)3 (PP-Und)1. ATP + D-Alanine + beta-O-GlcNAcylated WTA <=> AMP + Diphosphate + G13177 (R12873, EC 6.1.1.13). Catalysed by D-alanine--poly(phosphoribitol) ligase subunit 1: Desde_0138; membrane protein involved in D-alanine export: Desde_0139; D-alanine transfer protein: Desde_0141; D-alanine--poly(phosphoribitol) ligase subunit 2: Desde_0140.
- D-Alanine + (GlcNAc)2 (Gro)2 (ManNAc)1 (Rib-ol)1 (*)1 (P)3 (PP-Und)1 => (Ala)1 (GlcNAc)2 (Gro)2 (ManNAc)1 (Rib-ol)1 (*)1 (P)3 (PP-Und)1. ATP + D-Alanine + G13178 <=> AMP + Diphosphate + G13179 (R12875, EC 6.1.1.13). Catalysed by D-alanine--poly(phosphoribitol) ligase subunit 1: Desde_0138; membrane protein involved in D-alanine export: Desde_0139; D-alanine transfer protein: Desde_0141; D-alanine--poly(phosphoribitol) ligase subunit 2: Desde_0140.
- UDP-D-glucose + 1,2-Diacyl-sn-glycerol => beta-Glc-DAG. UDP-D-glucose + 1,2-Diacyl-sn-glycerol <=> UDP + beta-Glc-DAG (R12898, EC 2.4.1.315). Catalysed by processive 1,2-diacylglycerol beta-glucosyltransferase: Desde_3753.
- UDP-D-glucose + beta-Glc-DAG => Glc2-DAG. UDP-D-glucose + beta-Glc-DAG <=> UDP + Glc2-DAG (R12899, EC 2.4.1.315). Catalysed by processive 1,2-diacylglycerol beta-glucosyltransferase: Desde_3753.
- Phosphatidylglycerol + Glc2-DAG => GroP-Glc2DAG. Phosphatidylglycerol + Glc2-DAG <=> 1,2-Diacyl-sn-glycerol + GroP-Glc2DAG (R12900, EC 2.7.8.20). Catalysed by lipoteichoic acid synthase: Desde_2682.
- Phosphatidylglycerol + GroP-Glc2DAG => Polyglycerolphosphate lipoteichoic acid. n Phosphatidylglycerol + GroP-Glc2DAG <=> n 1,2-Diacyl-sn-glycerol + Polyglycerolphosphate lipoteichoic acid (R12901). Catalysed by lipoteichoic acid synthase: Desde_2682.
- Phosphatidylglycerol + GroP-Gal-Glc-DAG => Polyglycerolphosphate lipoteichoic acid. n Phosphatidylglycerol + GroP-Gal-Glc-DAG <=> n 1,2-Diacyl-sn-glycerol + Polyglycerolphosphate lipoteichoic acid (R12813). Catalysed by lipoteichoic acid synthase: Desde_2682.

## Other genes on the map
- Desde_2869: transcriptional attenuator, LytR family [K01005; EC 2.7.8.-]
- Desde_3480: transcriptional attenuator, LytR family [K01005; EC 2.7.8.-]
